L-lysine biosynthesis via DAP pathway in Pichia membranifaciens NRRL Y-2026

Class: Amino-acid biosynthesis. Proteins placed by automatic annotation (unreviewed entries).

Sub-pathway: (S)-tetrahydrodipicolinate from L-aspartate
Step 2 of 4: aspartate-semialdehyde dehydrogenase (EC 1.2.1.11). Genes: PICMEDRAFT_17350 (A0A1E3NJ60)
  L-aspartate 4-semialdehyde + phosphate + NADP(+) = 4-phospho-L-aspartate + NADPH + H(+) [RHEA:24284]
